# Carbohydrate metabolism > nucleotide sugar biosynthesis > nucleotide rhamnose biosynthesis > UDP-L-rhamnose synthase (RHM)

Organism: Arabidopsis thaliana
Source: MapMan bin assignment (PLAZA 5.0)

Genes assigned to this bin (3):
- MUM4 (NAD-dependent epimerase/dehydratase family protein)
- RHM1 (rhamnose biosynthesis 1)
- RHM3 (rhamnose biosynthesis 3)

Identifier: 3.13.6.1
Parent bin: Carbohydrate metabolism > nucleotide sugar biosynthesis > nucleotide rhamnose biosynthesis
